Glutathione biosynthesis in Erpornis zantholeuca

Class: Sulfur metabolism. Proteins placed by automatic annotation (unreviewed entries).

Sub-pathway: glutathione from L-cysteine and L-glutamate
Step 1 of 2: glutamate--cysteine ligase (EC 6.3.2.2). Genes: Gclc (ERPZAN_R03284, A0A7L2XSW4)
  L-cysteine + L-glutamate + ATP = gamma-L-glutamyl-L-cysteine + ADP + phosphate + H(+) [RHEA:13285]

Not placed at a step:
Other members. Genes: Gclm (ERPZAN_R09616, A0A7L2XXK0)
